Gut microbiome atlas model msp_1239: Tryptophan metabolism
Organism: unclassified Christensenellaceae-Catabacteriaceae (metagenomic species pangenome msp_1239)
6 reactions.
The model file names no subsystems; reactions are grouped by the subsystem or pathway that their identifiers have in BiGG, VMH, KEGG or MetaCyc, so a group may be only a fragment of its pathway.

reaction | equation | compartment | EC | gene rule | PMID
rxn00729: N-Formylanthranilate amidohydrolase | H2O + Formylanthranilate <-> Formate + H+ + Anthranilate | cytosol | 3.5.1.9 | - | -
rxn01437: N-Formyl-L-kynurenine amidohydrolase | H2O + N-Formylkynurenine <-> Formate + H+ + L-Kynurenine | cytosol | 3.5.1.9 | - | -
rxn03362: Aryl-formylamine amidohydrolase | H2O + 5-Hydroxy-N-formylkynurenine <-> Formate + H+ + 5-Hydroxykynurenine | cytosol | 3.5.1.9 | - | -
rxn01937: Indole-3-acetaldehyde:NAD+ oxidoreductase | H2O + NAD + Indoleacetaldehyde -> NADH + 2 H+ + Indoleacetate | cytosol | 1.2.1.3 | - | -
rxn02222: Indole-3-acetamide amidohydrolase | H2O + Indole-3-acetamide -> NH3 + Indoleacetate | cytosol | 3.5.1.4 | - | -
rxn03354: 5-Hydroxyindoleacetaldehyde:NAD+ oxidoreductase | H2O + NAD + 5-Hydroxyindoleacetaldehyde -> NADH + 2 H+ + 5-Hydroxyindoleacetate | cytosol | 1.2.1.3 | - | -